Methionine biosynthesis in Ktedonosporobacter rubrisoli SCAWS-G2

Genome GCF_004208415.1 (Chloroflexota); 8 of 10 orthologous groups present.

- ThrA, Homoserine dehydrogenase (COG0460; EC 1.1.1.3): EPA93_RS00530 (WP_129885156.1, 350 aa), EPA93_RS19295 (WP_277988985.1, 310 aa), EPA93_RS49710 (WP_242527409.1, 133 aa)
  (1) L-homoserine + NAD(+) = L-aspartate 4-semialdehyde + NADH + H(+). (2) L-homoserine + NADP(+) = L-aspartate 4-semialdehyde + NADPH + H(+)
- MetC, Cystathionine gamma-synthase (COG0626; EC 2.5.1.48): EPA93_RS00535 (WP_129885157.1, 402 aa), EPA93_RS07160 (WP_129886393.1, 389 aa), EPA93_RS25430 (WP_129890192.1, 378 aa), EPA93_RS43080 (WP_129893469.1, 409 aa)
  O-succinyl-L-homoserine + L-cysteine = L,L-cystathionine + succinate + H(+)
- MET2, Homoserine O-acetyltransferase (COG2021; EC 2.3.1.31): EPA93_RS00490 (WP_129885148.1, 335 aa), EPA93_RS09170 (WP_129886764.1, 337 aa), EPA93_RS25970 (WP_129890296.1, 383 aa)
  L-homoserine + acetyl-CoA = O-acetyl-L-homoserine + CoA
- MET17, O-acetylhomoserine sulfhydrylase (COG2873; EC 2.5.1.49): EPA93_RS25975 (WP_129890297.1, 438 aa), EPA93_RS44515 (WP_129893728.1, 434 aa)
  O-acetyl-L-homoserine + methanethiol = L-methionine + acetate + H(+)
- MetE, Methionine synthase II (cobalamin-independent) (COG0620; EC 2.1.1.14): EPA93_RS15425 (WP_129888369.1, 357 aa), EPA93_RS35545 (WP_129892063.1, 65 aa), EPA93_RS47520 (WP_129894276.1, 770 aa)
  5-methyltetrahydropteroyltri-L-glutamate + L-homocysteine = tetrahydropteroyltri-L-glutamate + L-methionine
- MetH1, Methionine synthase I (cobalamin-dependent), methyltransferase domain (COG0646; EC 2.1.1.13): EPA93_RS00395 (WP_129885132.1, 638 aa), EPA93_RS23460 (WP_129889835.1, 346 aa), EPA93_RS40075 (WP_129892905.1, 1196 aa), EPA93_RS41730 (WP_129893226.1, 645 aa)
  (6S)-5-methyl-5,6,7,8-tetrahydrofolate + L-homocysteine = (6S)-5,6,7,8-tetrahydrofolate + L-methionine
- MetH2, Methionine synthase I, cobalamin-binding domain (COG1410; EC 2.1.1.13): EPA93_RS40075 (WP_129892905.1, 1196 aa)
  (6S)-5-methyl-5,6,7,8-tetrahydrofolate + L-homocysteine = (6S)-5,6,7,8-tetrahydrofolate + L-methionine
- MetK, S-adenosylmethionine synthetase (COG0192; EC 2.5.1.6): EPA93_RS40525 (WP_242527234.1, 420 aa)
  L-methionine + ATP + H2O = S-adenosyl-L-methionine + phosphate + diphosphate
Not found in this genome: MetA (COG1897), MetK2 (COG1812)
